Target: TXN
Organism: Homo sapiens
Evidence: text mining, prediction, high-throughput screens or automatic expansion of pathway diagrams; not curated as such by hand
Identifier: P10599
Protein name: Thioredoxin

Text-mined or predicted regulation:
- AR (Androgen receptor) induces transcription of TXN [ExTRI; PMID 12463425, 18945670]
- HIF1A (Hypoxia-inducible factor 1-alpha) induces transcription of TXN [ExTRI; PMID 17220299, 20347035]
- TBPL2 (TATA box-binding protein-like 2) induces transcription of TXN [ExTRI; PMID 15537450, 16269462]
- TP53 (Cellular tumor antigen p53) induces transcription of TXN [ExTRI; PMID 16096367, 18945670]
- ASCL1 (Achaete-scute homolog 1) induces transcription of TXN [ExTRI; PMID 16882982]
- ATF1 (Cyclic AMP-dependent transcription factor ATF-1) induces transcription of TXN [ExTRI; PMID 16045626]
- ESR1 (Estrogen receptor) induces transcription of TXN [ExTRI; PMID 9321654]
- HSF1 (Heat shock factor protein 1) induces transcription of TXN [ExTRI; PMID 9374530]
- PAX5 (Paired box protein Pax-5) induces transcription of TXN [ExTRI; PMID 11535600]
- PAX8 (Paired box protein Pax-8) induces transcription of TXN [ExTRI; PMID 8813721]
- SP1 (Transcription factor Sp1) induces transcription of TXN [ExTRI; PMID 14597176]
- TTF1 (Transcription termination factor 1) induces transcription of TXN [ExTRI; PMID 8813721]
- Transcription factors without a cited paper, each regulates transcription of TXN: BACH1 [ReMap, DoRothEA confidence D]; CEBPA, EGR1, FOXA1, GATA3, MITF, STAT1, TFAP2C [PAZAR, DoRothEA confidence D]; ETV4 [RegNetwork, TRED, DoRothEA confidence D]